Non-phosphorylated Entner-Doudoroff pathway in Pleomorphomonas SM30

Genome GCA_003966995.1 (Alphaproteobacteria); 9 of 11 orthologous groups present.

- Gdh, Glucose 1-dehydrogenase (COG1063; EC 1.1.1.47): OHA_1_01521 (BBE71936.1, 329 aa), OHA_1_03551 (BBE73926.1, 358 aa), OHA_1_03633 (BBE74007.1, 333 aa), OHA_1_04023 (BBE74392.1, 344 aa), OHA_1_04233 (BBE74598.1, 345 aa), OHA_1_04236 (BBE74601.1, 340 aa), OHA_1_04254 (BBE74619.1, 340 aa)
- Gld, Glucose 1-dehydrogenase (COG2303; EC 1.1.5.9): OHA_1_02274 (BBE72676.1, 551 aa), OHA_1_03156 (BBE73543.1, 514 aa), OHA_1_03632 (BBE74006.1, 570 aa), OHA_1_03826 (BBE74198.1, 522 aa)
- Gnl, Gluconolactonase (COG3386; EC 3.1.1.17): OHA_1_03835 (BBE74207.1, 306 aa), OHA_1_03907 (BBE74277.1, 287 aa)
- GntF, Gluconate kinase (COG1070; EC 2.7.1.12): OHA_1_01326 (BBE71743.1, 457 aa), OHA_1_01477 (BBE71892.1, 499 aa), OHA_1_01700 (BBE72113.1, 486 aa), OHA_1_02370 (BBE72771.1, 500 aa), OHA_1_03622 (BBE73996.1, 491 aa), OHA_1_04252 (BBE74617.1, 481 aa), OHA_2_00073 (BBE74871.1, 491 aa), OHA_2_00108 (BBE74906.1, 507 aa)
- Gad, Gluconate dehydratase (COG4948; EC 4.2.1.39): OHA_1_01299 (BBE71716.1, 372 aa), OHA_1_04377 (BBE74741.1, 326 aa)
- CutA, Glyceraldehyde dehydrogenase large chain (COG1529; EC 1.2.99.8): OHA_1_02483 (BBE72884.1, 783 aa), OHA_1_03577 (BBE73951.1, 734 aa), OHA_1_04365 (BBE74729.1, 767 aa), OHA_2_00104 (BBE74902.1, 1188 aa)
- CutB, Glyceraldehyde dehydrogenase medium chain (COG1319; EC 1.2.99.8): OHA_1_02482 (BBE72883.1, 264 aa)
- CutC, Glyceraldehyde dehydrogenase small chain (COG2080; EC 1.2.99.8): OHA_1_02484 (BBE72885.1, 162 aa), OHA_1_03578 (BBE73952.1, 152 aa), OHA_2_00105 (BBE74903.1, 168 aa)
- GckA, Glycerate 2-kinase (COG2379; EC 2.7.1.165): OHA_1_04323 (BBE74689.1, 425 aa)
Not found in this genome: GntK (COG3265), GarK (COG1929)
